Pyruvate fermentation to lactate in Paranoxybacillus vitaminiphilus

Class: Fermentation. Proteins placed by automatic annotation (unreviewed entries).

Sub-pathway: (S)-lactate from pyruvate
Step 1 of 1: L-lactate dehydrogenase (EC 1.1.1.27). Genes: ldh (B0I26_102385, A0A327YPH5)
  (S)-lactate + NAD(+) = pyruvate + NADH + H(+) [RHEA:23444]
